# Selenocompound metabolism - Hippoglossus stenolepis (Pacific halibut)
KEGG pathway hsp00450
Organism: Hippoglossus stenolepis (Pacific halibut) (Eukaryotes > Animals > Fishes > other Teleostei)
Derived from the reference map by orthology, which does not show that the pathway is active here.
Class: Metabolism > Metabolism of other amino acids

Reactions:
  L-Selenocysteine => L-Alanine + Hydrogen selenide. L-Selenocysteine + Reduced acceptor <=> Hydrogen selenide + L-Alanine + Acceptor (R03599, EC 4.4.1.16). Catalysed by selenocysteine lyase: scly (118120757).
  Hydrogen selenide => Selenophosphoric acid. ATP + Hydrogen selenide + H2O <=> AMP + Selenophosphoric acid + Orthophosphate (R03595, EC 2.7.9.3). Catalysed by selenide, water dikinase: sephs1 (118109354), sephs3 (118110946), 118125864.
  O-Phosphoseryl-tRNA(Sec) + Selenophosphoric acid => L-Selenocysteinyl-tRNA(Sec). O-Phosphoseryl-tRNA(Sec) + Selenophosphoric acid + H2O <=> L-Selenocysteinyl-tRNA(Sec) + 2 Orthophosphate (R08224, EC 2.9.1.2). Catalysed by O-phospho-L-seryl-tRNASec:L-selenocysteinyl-tRNA synthase: sepsecs (118102583).
  Selenate => Adenylyl selenate. ATP + Selenate <=> Diphosphate + Adenylyl selenate (R04929, EC 2.7.7.4). Catalysed by 3'-phosphoadenosine 5'-phosphosulfate synthase: papss1 (118121731), 118119521.
  Se-Methyl-L-selenocysteine => Methaneselenol. Se-Methyl-L-selenocysteine + H2O <=> Pyruvate + Ammonia + Methaneselenol (R09366, EC 4.4.1.1, 4.4.1.13). Catalysed by kynurenine---oxoglutarate transaminase / cysteine-S-conjugate beta-lyase / glutamine---phenylpyruvate transaminase: 118121356, kyat1 (118125807); cystathionine gamma-lyase: cth (118120761).
  Se-Methyl-L-selenocysteine => Methylselenopyruvate. Se-Methyl-L-selenocysteine + 4-Methylthio-2-oxobutanoic acid <=> Methylselenopyruvate + L-Methionine (R09373, EC 2.6.1.-). Catalysed by kynurenine---oxoglutarate transaminase / cysteine-S-conjugate beta-lyase / glutamine---phenylpyruvate transaminase: 118121356, kyat1.
  L-Selenocystathionine => Selenohomocysteine. L-Selenocystathionine + H2O <=> Selenohomocysteine + Ammonia + Pyruvate (R04941, EC 4.4.1.13). Catalysed by kynurenine---oxoglutarate transaminase / cysteine-S-conjugate beta-lyase / glutamine---phenylpyruvate transaminase: 118121356, kyat1.
  Selenohomocysteine => L-Selenomethionine. Selenohomocysteine + 5-Methyltetrahydropteroyltri-L-glutamate <=> L-Selenomethionine + Tetrahydropteroyltri-L-glutamate (R09365, EC 2.1.1.13). Catalysed by 5-methyltetrahydrofolate--homocysteine methyltransferase: mtr (118100379).
  L-Selenomethionine => Methaneselenol. L-Selenomethionine + H2O <=> Methaneselenol + Ammonia + 2-Oxobutanoate (R04770, EC 4.4.1.1). Catalysed by cystathionine gamma-lyase: cth.
  L-Selenomethionine => Selenomethionyl-tRNA(Met). ATP + L-Selenomethionine + tRNA(Met) <=> AMP + Diphosphate + Selenomethionyl-tRNA(Met) (R04773, EC 6.1.1.10). Catalysed by methionyl-tRNA synthetase: mars2 (118112193), mars1 (118103692).
  Selenite => Hydrogen selenide. Hydrogen selenide + 3 NADP+ + 3 H2O <=> Selenite + 3 NADPH + 5 H+ (R03596, EC 1.8.1.9). Catalysed by thioredoxin reductase (NADPH): txnrd2.2 (118115297), txnrd3 (118104790).
  L-Seryl-tRNA(Sec) => O-Phosphoseryl-tRNA(Sec). L-Seryl-tRNA(Sec) + ATP <=> O-Phosphoseryl-tRNA(Sec) + ADP (R08223, EC 2.7.1.164). Catalysed by O-phosphoseryl-tRNA(Sec) kinase: pstk (118100964).
  Methylselenic acid => Methaneselenol. 2 NADPH + 2 H+ + Methylselenic acid <=> 2 NADP+ + 2 H2O + Methaneselenol (R09372, EC 1.8.1.9). Catalysed by thioredoxin reductase (NADPH): txnrd2.2, txnrd3.

Compounds on the reference map, across all species:
Protein; L-Alanine; Hydrogen selenide; Dimethyl selenide; Selenophosphoric acid; L-Selenomethionine; Selenomethionyl-tRNA(Met); Selenite; Adenylyl selenate; L-Selenocysteine; Se-Methyl-L-selenocysteine; Se-Methylselenomethionine; gamma-Glutamyl-Se-methylselenocysteine; Selenate; Selenohomocysteine; L-Selenocystathionine; Methaneselenol; L-Seryl-tRNA(Sec); L-Selenocysteinyl-tRNA(Sec); O-Phosphoseryl-tRNA(Sec); Selenodiglutathione; Glutathioselenol; Trimethylselenonium; 1-Methylseleno-N-acetyl-D-galactosamine; Methylselenic acid; Methylselenopyruvate; Methylselenocysteine Se-oxide
